Organism: Brassica rapa
Source: MapMan bin assignment (PLAZA 5.0)

Genes assigned to this bin (1):
- BraA09t36516Z

MapMan bin: DNA damage response > homologous recombination repair (HR) > single-strand annealing (SSA) pathway > protein factor (XRCC2)
Identifier: 14.3.8.3
Parent bin: DNA damage response > homologous recombination repair (HR) > single-strand annealing (SSA) pathway
